Menaquinone biosynthesis in Mycobacterium stomatepiae

Class: Quinol/quinone metabolism. Proteins placed by automatic annotation (unreviewed entries).

Sub-pathway: menaquinol from 1,4-dihydroxy-2-naphthoate
Step 1 of 2: 1,4-dihydroxy-2-naphthoate polyprenyltransferase (EC 2.5.1.74). Genes: menA (MSTO_31070, A0A7I7Q9Z0)
  an all-trans-polyprenyl diphosphate + 1,4-dihydroxy-2-naphthoate + H(+) = a 2-demethylmenaquinol + CO2 + diphosphate [RHEA:26478]
Step 2 of 2: demethylmenaquinone methyltransferase (EC 2.1.1.163). Genes: menG (MSTO_30710, A0A7I7Q9Z6)
  a 2-demethylmenaquinol + S-adenosyl-L-methionine = a menaquinol + S-adenosyl-L-homocysteine + H(+) [RHEA:42640]

Not placed at a step:
Member: o-succinylbenzoate synthase (EC 4.2.1.113). Genes: menC (MSTO_30770, A0A7I7Q9W2)
  (1R,6R)-6-hydroxy-2-succinyl-cyclohexa-2,4-diene-1-carboxylate = 2-succinylbenzoate + H2O [RHEA:10196]
Member: 2-succinyl-5-enolpyruvyl-6-hydroxy-3-cyclohexene-1-carboxylic-acid synthase (EC 2.2.1.9). Genes: menD (MSTO_30750, A0A7I7Q968)
  isochorismate + 2-oxoglutarate + H(+) = 5-enolpyruvoyl-6-hydroxy-2-succinyl-cyclohex-3-ene-1-carboxylate + CO2 [RHEA:25593]
Member: 1,4-dihydroxy-2-naphthoyl-CoA synthase (EC 4.1.3.36). Genes: menB (MSTO_30860, A0A7I7Q9Q7)
  2-succinylbenzoyl-CoA + H(+) = 1,4-dihydroxy-2-naphthoyl-CoA + H2O [RHEA:26562]
